# RNA processing > pre-mRNA splicing > U2-type-intron-specific major spliceosome > U2 small nuclear ribonucleoprotein particle (snRNP) > pre-mRNA splicing factor (SPF30)

Organism: Lactuca sativa
Source: MapMan bin assignment (PLAZA 5.0)

Genes assigned to this bin (1):
- Lsat_1_v5_gn_9_83341

Identifier: 16.2.1.2.6
Parent bin: RNA processing > pre-mRNA splicing > U2-type-intron-specific major spliceosome > U2 small nuclear ribonucleoprotein particle (snRNP)
